AMP biosynthesis via salvage pathway in Pseudobutyrivibrio ruminis

Class: Purine metabolism. Proteins placed by automatic annotation (unreviewed entries).

Sub-pathway: AMP from ADP
Step 1 of 1: adenylate kinase (EC 2.7.4.3). Genes: adk (SAMN02910377_02090, A0A1H7KQG6), adk (CSX00_07380, A0A2G3EA65)
  AMP + ATP = 2 ADP [RHEA:12973]

Sub-pathway: AMP from adenine
Step 1 of 1: adenine phosphoribosyltransferase (EC 2.4.2.7). Genes: apt (SAMN02910377_02270, A0A1H7L8U3), apt (CSX00_12500, A0A2G3DTC9)
  AMP + diphosphate = 5-phospho-alpha-D-ribose 1-diphosphate + adenine [RHEA:16609]
